L-arginine degradation via ADI pathway in Paraburkholderia diazotrophica

Class: Amino-acid degradation. Proteins placed by automatic annotation (unreviewed entries).

Sub-pathway: carbamoyl phosphate from L-arginine
Step 1 of 2: arginine deiminase (EC 3.5.3.6). Genes: arcA (SAMN05192539_10205, A0A1H7CD89), arcA (SAMN05192539_104516, A0A1H7EG27)
  L-arginine + H2O = L-citrulline + NH4(+) [RHEA:19597]
